Basal transcription factors - Methanosarcina lacustris
KEGG pathway mls03022
Organism: Methanosarcina lacustris (Prokaryotes > Archaea > Methanobacteriota > Methanosarcina)
Derived from the reference map by orthology, which does not show that the pathway is active here.
Class: Genetic Information Processing > Transcription

Genes:
  MSLAZ_0344: Transcription initiation factor B [K03124]
  MSLAZ_2836: TATA-box binding protein [K03120]
  MSLAZ_0641: Archaeal transcription factor E [K03136]
  MSLAZ_0213: DNA repair helicase [K10844; EC 5.6.2.3]
